1852364.3 (emmamglass/ProbioticsAndWomensHealth): genome-scale metabolic model of Enterococcus timonensis
File 1852364.3.sbml in the GitHub repository emmamglass/ProbioticsAndWomensHealth.

The model has 881 reactions, 995 metabolites and 604 genes. Metabolites by compartment: cytosol 946, extracellular 49.
The model file names no subsystems; reactions are grouped by the subsystem or pathway that their identifiers have in BiGG, VMH, KEGG or MetaCyc, so a group may be only a fragment of its pathway.

Subsystems (reactions, genes):
- Reactions with no subsystem: 91, 93
- Purine metabolism: 66, 71
- Pyrimidine metabolism: 59, 41
- Exchange and demand reactions: 50, 0
- Transport: 42, 0
- Glycolysis / Gluconeogenesis: 27, 43
- Metabolism of xenobiotics by cytochrome P450: 21, 4
- Pentose phosphate pathway: 19, 24
- Pentose and glucuronate interconversions: 19, 24
- Galactose metabolism: 18, 24
- Cysteine and methionine metabolism: 16, 15
- Alanine, aspartate and glutamate metabolism: 16, 16
- Amino sugar and nucleotide sugar metabolism: 14, 14
- One carbon pool by folate: 13, 12
- Starch and sucrose metabolism: 13, 21
- Fructose and mannose metabolism: 13, 16
- Nicotinate and nicotinamide metabolism: 13, 15
- Chlorocyclohexane and chlorobenzene degradation: 12, 7
- Arginine and proline metabolism: 12, 16
- Terpenoid backbone biosynthesis: 12, 11
- Glycine, serine and threonine metabolism: 11, 15
- Fatty acid biosynthesis: 11, 5
- Glycerophospholipid metabolism: 11, 9
- Phenylalanine metabolism: 11, 11
- Phenylalanine, tyrosine and tryptophan biosynthesis: 11, 15
- Pyruvate metabolism: 10, 17
- Porphyrin and chlorophyll metabolism: 9, 17
- Pantothenate and CoA biosynthesis: 9, 7
- Folate biosynthesis: 9, 7
- Ubiquinone and other terpenoid-quinone biosynthesis: 8, 11
- Glycerolipid metabolism: 8, 13
- Lysine biosynthesis: 8, 9
- Drug metabolism - other enzymes: 8, 11
- Streptomycin biosynthesis: 7, 16
- Peptidoglycan biosynthesis: 7, 8
- Fatty acid elongation: 7, 1
- Propanoate metabolism: 7, 7
- Glyoxylate and dicarboxylate metabolism: 6, 8
- Vitamin B6 metabolism: 6, 4
- Aminobenzoate degradation: 6, 10
- Methane metabolism: 6, 7
- Selenocompound metabolism: 6, 16
- Benzoate degradation: 5, 6
- Inositol phosphate metabolism: 5, 9
- Chloroalkane and chloroalkene degradation: 5, 6
- Drug metabolism - cytochrome P450: 4, 3
- Glutathione metabolism: 4, 3
- Riboflavin metabolism: 4, 10
- Nitrogen metabolism: 4, 8
- Thiamine metabolism: 4, 6
- Valine, leucine and isoleucine degradation: 4, 2
- Limonene and pinene degradation: 4, 1
- Styrene degradation: 3, 5
- Xylene degradation: 3, 2
- Sphingolipid metabolism: 3, 10
- Retinol metabolism: 3, 4
- D-Glutamine and D-glutamate metabolism: 3, 4
- D-Alanine metabolism: 3, 6
- Sulfur metabolism: 3, 4
- Tryptophan metabolism: 3, 6
- Fatty Acid Degradation: 3, 4
- Cyanoamino acid metabolism: 3, 5
- Biotin metabolism: 3, 3
- Carbon fixation in photosynthetic organisms: 3, 4
- Valine, leucine and isoleucine biosynthesis: 2, 1
- Arachidonic acid metabolism: 2, 1
- Phosphonate and phosphinate metabolism: 2, 2
- Aminoacyl-tRNA biosynthesis: 2, 4
- Phenylpropanoid biosynthesis: 2, 6
- Taurine and hypotaurine metabolism: 2, 3
- Fluorobenzoate degradation: 2, 2
- Toluene degradation: 2, 2
- Lipoic acid metabolism: 2, 3
- Naphthalene degradation: 2, 3
- Tyrosine metabolism: 2, 3
- Butirosin and neomycin biosynthesis: 2, 2
- capsaicin biosynthesis: 2, 0
- pyoverdine I biosynthesis: 2, 0
- pyruvate fermentation to acetate and lactate I: 1, 5
- superpathway of cytosolic glycolysis (plants), pyruvate dehydrogenase and TCA cycle: 1, 2
- lactose degradation II: 1, 7
- Biosynthesis of unsaturated fatty acids: 1, 3
- cyanate degradation: 1, 1
- molybdenum cofactor biosynthesis: 1, 2
- beta-Alanine metabolism: 1, 1
- unsaturated, even numbered fatty acid beta-oxidation: 1, 1
- Lysine degradation: 1, 1
- superpathway of (Kdo)2-lipid A biosynthesis: 1, 2
- glycerol degradation V: 1, 2
- Citrate cycle (TCA cycle): 1, 3
- beta-alanine biosynthesis II: 1, 1
- Lipopolysaccharide biosynthesis: 1, 1
- Biosynthesis of ansamycins: 1, 2
- Butanoate metabolism: 1, 1
- N-Glycan biosynthesis: 1, 1
- Penicillin and cephalosporin biosynthesis: 1, 1
- Steroid hormone biosynthesis: 1, 1
- Carbon fixation pathways in prokaryotes: 1, 1
- Ascorbate and aldarate metabolism: 1, 1
- citrate lyase activation: 1, 1
- Synthesis and degradation of ketone bodies: 1, 1
- Ether lipid metabolism: 1, 1
- Biosynthesis of type II polyketide products: 1, 1
- mannosylfructose biosynthesis: 1, 1
- enterobacterial common antigen biosynthesis: 1, 1
- orthanilate degradation: 1, 0
- nitrate reduction I (denitrification): 1, 0
- L-lysine degradation VI: 1, 0
- Bisphenol degradation: 1, 0
- iron reduction and absorption: 1, 0
- toluene degradation IV (aerobic) (via catechol): 1, 0
- 4-aminophenol degradation: 1, 0
- L-lysine biosynthesis I: 1, 0
- poly(ribitol phosphate) wall teichoic acid biosynthesis I (B. subtilis): 1, 0
- 2-amino-3-carboxymuconate semialdehyde degradation to glutaryl-CoA: 1, 0
- nitrate reduction V (assimilatory): 1, 0
- superpathway of branched chain amino acid biosynthesis: 1, 0
- L-methionine biosynthesis IV (archaea): 1, 0
- rubber biosynthesis: 1, 0
- nitrogen fixation II (flavodoxin): 1, 0
- suberin monomers biosynthesis: 1, 0
- L-lysine degradation XI (mammalian): 1, 0
- nitrite-dependent anaerobic methane oxidation: 1, 0
- hydrogen production I: 1, 0

Biomass reaction Biomass Reaction: 0.4 Protein biosynthesis + 0.15 RNA transcription + 0.05 DNA replication + 0.05 Lipid + 0.2 Cell Wall polymer + 0.2 Cofactor Pool + 20 H2O + 20 ATP => Biomass + 20 ADP + 20 Phosphate